Fatty acid biosynthesis in Mycolicibacterium chubuense

Class: Lipid metabolism. Proteins placed by automatic annotation (unreviewed entries).

Member: biotin carboxylase (EC 6.3.4.14). Genes: accB (MCHUDSM44219_05498, A0A0J6VJD5)
  N(6)-biotinyl-L-lysyl-[protein] + hydrogencarbonate + ATP = N(6)-carboxybiotinyl-L-lysyl-[protein] + ADP + phosphate + H(+) [RHEA:13501]
Other members. Genes: acpM (MCHUDSM44219_03204, A0A0J6YYT7), MCHUDSM44219_01665 (A0A0J6ZBV0)
